EMBL GEMs Paracoccus tibetensis CGMCC 1 8925: Valine, leucine and isoleucine degradation
Organism: Paracoccus tibetensis CGMCC 1 8925
4 reactions and 2 genes.
The model file names no subsystems; reactions are grouped by the subsystem or pathway that their identifiers have in BiGG, VMH, KEGG or MetaCyc, so a group may be only a fragment of its pathway.

1. 2 Methylprop 2 enoyl CoA  2 Methylbut 2 enoyl CoA (ECOAH9ir), EC 4.2.1.17
   H2O + Trans-2-Methylbut-2-enoyl-CoA <=> (S)-3-Hydroxy-2-methylbutyryl-CoA  (cytosol)
   Genes: WP_090740178.1

2. 3 hydroxyacyl CoA dehydrogenase  2 Methylacetoacetyl CoA (HACD9), EC 1.1.1.35
   NAD+ + (S)-3-Hydroxy-2-methylbutyryl-CoA <=> H+ + NADH + 2-Methyl-3-acetoacetyl-CoA  (cytosol)

3. 2-Methylacetyl-CoA thiolase (MACCOAT), EC 2.3.1.9
   CoA + 2-Methyl-3-acetoacetyl-CoA => Acetyl-CoA + Propanoyl-CoA  (cytosol)
   Genes: WP_090746555.1

4. 2-oxoisovalerate dehydrogenase (acylating; 3-methyl-2-oxopentanoate) (OIVD3), EC 1.2.1.25
   (S)-3-Methyl-2-oxopentanoate + CoA + NAD+ => CO2 + NADH + 2-Methylbutanoyl-CoA  (cytosol)